Fatty acid activation in Sediminibacillus albus CGMCC 1 6502
Subsystem of EMBL GEMs Sediminibacillus albus CGMCC 1 6502, a genome-scale metabolic model of Sediminibacillus albus CGMCC 1 6502. It holds 3 reactions and 3 genes.
The model file names no subsystems; reactions are grouped by the subsystem or pathway that their identifiers have in BiGG, VMH, KEGG or MetaCyc, so a group may be only a fragment of its pathway.

- ATP + CoA + Hexadecanoate (n-C16:0) => AMP + Palmitoyl-CoA (n-C16:0CoA) + Diphosphate in the cytosol. Fatty acid  CoA ligase  hexadecanoate (EC 6.2.1.3), encoded by WP_093210465.1 or WP_093212090.1 or WP_093216049.1.
- ATP + CoA + Hexadecenoate (n-C16:1) => AMP + Hexadecenoyl-CoA (n-C16:1CoA) + Diphosphate in the cytosol. Fatty acid  CoA ligase  hexadecenoate, encoded by WP_093210465.1 or WP_093212090.1 or WP_093216049.1.
- ATP + CoA + Octadecenoate (n-C18:1) => AMP + Octadecenoyl-CoA (n-C18:1CoA) + Diphosphate in the cytosol. Fatty acid  CoA ligase  octadecenoate, encoded by WP_093210465.1 or WP_093212090.1 or WP_093216049.1.